EMBL GEMs Granulosicoccus antarcticus IMCC3135: Glycine, serine, alanine, and threonine metabolism
Organism: Granulosicoccus antarcticus IMCC3135
4 reactions and 4 genes.
The model file names no subsystems; reactions are grouped by the subsystem or pathway that their identifiers have in BiGG, VMH, KEGG or MetaCyc, so a group may be only a fragment of its pathway.

1. Glycine C acetyltransferase  irreversible (GLYATi), EC 2.3.1.37
   L-2-Amino-3-oxobutanoate + CoA -> Acetyl-CoA + Glycine  (cytosol)
   Genes: WP_088918532.1

2. HSDx, EC 1.1.1.3
   L-Homoserine + NAD+ <-> L-Aspartate 4-semialdehyde + H+ + NADH  (cytosol)
   Genes: WP_088920089.1

3. L-allo-Threonine Aldolase (THRA2i), EC 4.1.2.5
   L-Allo-threonine -> Acetaldehyde + Glycine  (cytosol)
   Genes: WP_088917813.1 or WP_088921254.1

4. Threonine aldolase (THRAi), EC 4.1.2.5
   L-Threonine -> Acetaldehyde + Glycine  (cytosol)
   Genes: WP_088917813.1 or WP_088921254.1

Genes: WP_088918532.1, WP_088920089.1, WP_088917813.1, WP_088921254.1